Organism: Arabidopsis thaliana

Inferred computationally, by protein orthology, from the curated rice pathway; names of forms and residue numbers follow that pathway's proteins.

Steps in order:

1. Formation of Okazaki fragments
Equation: Processive complex => Processive complex:Okazaki fragment
Compartment: nucleoplasm
Catalyst: DNA polymerase delta tetramer, DNA-directed DNA polymerase activity (EC 2.7.7.7)
Where:
  Processive complex = complex of DNA polymerase delta tetramer, RNA primer:DNA primer:origin duplex:PCNA homotrimer
  DNA polymerase delta tetramer = complex of AT5G63960, POLD2, POLD3, Ghost homologue of POLD4
  RNA primer:DNA primer:origin duplex:PCNA homotrimer = complex of RNA primer:origin duplex:DNA primer, PCNA homotrimer
  RNA primer:origin duplex:DNA primer = complex of DNA primer, RNA primer:origin duplex:DNA polymerase alpha:primase complex
  RNA primer:origin duplex:DNA polymerase alpha:primase complex = complex of RNA primer, origin of replication, DNA polymerase alpha:primase
  DNA polymerase alpha:primase = complex of ICU2, POLA2, EMB2813, Ghost homologue of POLA4
  PCNA homotrimer = complex of 3 Homologues of PCNA
  Homologues of PCNA = any of PCNA1, PCNA2
  Processive complex:Okazaki fragment = complex of Processive complex, Okazaki fragment
Follows, from another pathway: Formation of Processive complex
Next: step 2

2. Formation of Flap intermediate
Equation: Processive complex:Okazaki fragment => Processive complex:Okazaki fragment:Flap
Compartment: nucleoplasm
Where:
  Processive complex:Okazaki fragment:Flap = complex of Processive complex:Okazaki fragment, Flap
Next: step 3

3. Binding of RPA to the Flap
Equation: RPA-C + Processive complex:Okazaki fragment:Flap => Processive complex:Okazaki fragment:Flap:RPA heterotrimer
Compartment: nucleoplasm
Where:
  RPA-C = complex of Homologues of RPA3, Ghost homologue of RPA1C, Ghost homologue of RPA2C
  Homologues of RPA3 = any of AT4G18590, AT3G52630
  Processive complex:Okazaki fragment:Flap:RPA heterotrimer = complex of Processive complex:Okazaki fragment:Flap, RPA-C

Members (10): AT3G52630, AT4G18590, AT5G63960, EMB2813, ICU2, PCNA1, PCNA2, POLA2, POLD2, POLD3

Pathway: Lagging strand synthesis
Plant Reactome R-ATH-9675885

Parent pathway: DNA strand Elongation